A KEGG organism pathway
Organism: Trichoplax adhaerens (placozoan) (Eukaryotes > Animals > other Eumetazoa > Placozoans)
Genes are placed on KEGG's reference pathway by orthology. The organism may not use every step.

Reactions
- Phenylpyruvate <=> L-Phenylalanine. L-Phenylalanine + 2-Oxoglutarate <=> Phenylpyruvate + L-Glutamate (R00694, EC 2.6.1.1, 2.6.1.5). Catalysed by tyrosine aminotransferase: TRIADDRAFT_33190, TRIADDRAFT_35383; aspartate aminotransferase, cytoplasmic: TRIADDRAFT_51058; aspartate aminotransferase, mitochondrial: TRIADDRAFT_63196.
- 3-(4-Hydroxyphenyl)pyruvate <=> L-Tyrosine. L-Tyrosine + 2-Oxoglutarate <=> 3-(4-Hydroxyphenyl)pyruvate + L-Glutamate (R00734, EC 2.6.1.1, 2.6.1.5). Catalysed by tyrosine aminotransferase: TRIADDRAFT_33190, TRIADDRAFT_35383; aspartate aminotransferase, cytoplasmic: TRIADDRAFT_51058; aspartate aminotransferase, mitochondrial: TRIADDRAFT_63196.
- L-Phenylalanine => L-Tyrosine. Tetrahydrobiopterin + L-Phenylalanine + Oxygen <=> Dihydrobiopterin + L-Tyrosine + H2O (R01795, EC 1.14.16.1). Catalysed by phenylalanine-4-hydroxylase: TRIADDRAFT_32954.

The pathway described above: Phenylalanine, tyrosine and tryptophan biosynthesis - Trichoplax adhaerens (placozoan)
KEGG pathway tad00400
Class: Metabolism > Amino acid metabolism
